Organism: Synechococcus sp. PCC 11901
Source: CyanoCyc_PCC11901 (gene list; steps from MetaCyc) (computationally predicted pathway/genome database)

Steps:
1. sucrose + H2O => β-D-fructofuranose + D-glucopyranose (EC 3.2.1.26, 3.2.1.48)
2. D-glucopyranose + ATP => D-glucopyranose 6-phosphate + ADP + H+ (EC 2.7.1.1, 2.7.1.2)
3. α-D-glucose 6-phosphate <=> β-D-fructofuranose 6-phosphate (EC 5.3.1.9)
4. β-D-fructofuranose + ATP => H+ + β-D-fructofuranose 6-phosphate + ADP (EC 2.7.1.4)
   follows step 1

Genes (2): FEK30_RS09555, FEK30_RS15885

The pathway described above is: sucrose degradation III (sucrose invertase)

Identifier: PWY-621
Synonyms: sucrose mobilization
Pathway class: Sucrose Degradation
Expected taxonomic range: Archaea; Bacteria; Eukaryota
Key reactions: sucrose invertase
References: PMID 13172188, 11525517, 8220487, 4963242

Summary (from the reference record of this pathway):
In this pathway sucrose is cleaved by invertase ( EC 3.2.1.26, β-fructofuranosidase). This enzyme acts on β-D-fructofuranosides, releasing β-D-fructofuranose. When acting on sucrose, the products are β-D-fructofuranose and D-glucopyranose.

Invertases were studied extensively in yeast [PMID 4963242, 13172188], from which the enzyme was originally isolated in 1860 [Berthelot60]. However, invertase activity is very common in plants and other organisms.

The plant invertase activity is found in the cytoplasm, vacuole, and apoplast [Dey97a].

The hexoses generated by invertase are used to meet the energy and substrate requirements of the organism for growth, storage, or energy production.
